Nitrogen metabolism in Gossypium aridum

Class: Energy metabolism. Proteins placed by automatic annotation (unreviewed entries).

Member: glutamate synthase (NADH) (EC 1.4.1.14). Genes: Goari_007600 (A0A7J8XSS6)
  2 L-glutamate + NAD(+) = L-glutamine + 2-oxoglutarate + NADH + H(+) [RHEA:13753]
